Sphingolipid metabolism in Bipolaris maydis ATCC 48331

Class: Lipid metabolism. Proteins placed by automatic annotation (unreviewed entries).

Member: sphingolipid 4-desaturase (EC 1.14.19.17). Genes: COCC4DRAFT_75613 (N4X5Q1)
  an N-acylsphinganine + 2 Fe(II)-[cytochrome b5] + O2 + 2 H(+) = an N-acylsphing-4-enine + 2 Fe(III)-[cytochrome b5] + 2 H2O [RHEA:46544]
Other members. Genes: COCC4DRAFT_140066 (N4WY97), COCC4DRAFT_130252 (N4XHU7), COCC4DRAFT_192430 (N4XJ98)
